Molybdopterin biosynthesis in Rhodovulum strictum

Class: Cofactor biosynthesis. Proteins placed by automatic annotation (unreviewed entries).

Member: molybdopterin synthase (EC 2.8.1.12). Genes: GH815_01845 (A0A844B1R7)
  2 [molybdopterin-synthase sulfur-carrier protein]-C-terminal-Gly-aminoethanethioate + cyclic pyranopterin phosphate + H2O = molybdopterin + 2 [molybdopterin-synthase sulfur-carrier protein]-C-terminal Gly-Gly + 2 H(+) [RHEA:26333]
Member: molybdopterin molybdotransferase (EC 2.10.1.1). Genes: GH815_04730 (A0A844B2G3), GH815_13250 (A0A844B8L7), GH815_13240 (A0A844BHI4), GH815_13235 (A0A844BPQ8)
  adenylyl-molybdopterin + molybdate = Mo-molybdopterin + AMP + H(+) [RHEA:35047]
Member: GTP 3',8-cyclase (EC 4.1.99.22). Genes: moaA (GH815_03240, A0A844BBI1)
  GTP + AH2 + S-adenosyl-L-methionine = (8S)-3',8-cyclo-7,8-dihydroguanosine 5'-triphosphate + 5'-deoxyadenosine + L-methionine + A + H(+) [RHEA:49576]
Member: cyclic pyranopterin monophosphate synthase (EC 4.6.1.17). Genes: moaC (GH815_04725, A0A844B3H6)
  (8S)-3',8-cyclo-7,8-dihydroguanosine 5'-triphosphate = cyclic pyranopterin phosphate + diphosphate [RHEA:49580]
Other members. Genes: GH815_03010 (A0A844BG44), moaB (GH815_01780, A0A844BI85)
